Chromatin organisation > post-translational histone modification > histone lysine methylation > class-I histone methyltransferase activities > PRC2 histone methylation complex > VRN/FIS/EMF core subcomplexes > component EMF2/VRN2/FIS2
Beta vulgaris, MapMan bin assignment (PLAZA 5.0)

Identifier: 12.3.3.2.1.1.3
Parent bin: Chromatin organisation > post-translational histone modification > histone lysine methylation > class-I histone methyltransferase activities > PRC2 histone methylation complex > VRN/FIS/EMF core subcomplexes

Genes assigned to this bin (2):
- EL10Ac3g05881
- EL10Ac4g09555
